Urea cycle in Calidifontibacillus erzurumensis

Class: Nitrogen metabolism. Proteins placed by automatic annotation (unreviewed entries).

Sub-pathway: L-ornithine and urea from L-arginine
Step 1 of 1: arginase (EC 3.5.3.1). Genes: rocF (HR057_11630, A0A8J8KCW4)
  L-arginine + H2O = urea + L-ornithine [RHEA:20569]
